UMP biosynthesis via de novo pathway in Runella defluvii

Class: Pyrimidine metabolism. Proteins placed by automatic annotation (unreviewed entries).

Sub-pathway: (S)-dihydroorotate from bicarbonate
Step 1 of 3: carbamoyl-phosphate synthase (glutamine-hydrolyzing) (EC 6.3.5.5); glutaminase (EC 3.5.1.2). Genes: carA (FHS57_004422, A0A7W5ZRS6)
  hydrogencarbonate + L-glutamine + 2 ATP + H2O = carbamoyl phosphate + L-glutamate + 2 ADP + phosphate + 2 H(+) [RHEA:18633]
  L-glutamine + H2O = L-glutamate + NH4(+) [RHEA:15889]
Step 2 of 3: aspartate carbamoyltransferase (EC 2.1.3.2). Genes: pyrB (FHS57_004342, A0A7W5ZMU4)
  carbamoyl phosphate + L-aspartate = N-carbamoyl-L-aspartate + phosphate + H(+) [RHEA:20013]

Sub-pathway: orotate from (S)-dihydroorotate (quinone route)
Step 1 of 1: dihydroorotate dehydrogenase (quinone) (EC 1.3.5.2). Genes: pyrD (FHS57_006109, A0A7W5ZST0)
  (S)-dihydroorotate + a quinone = orotate + a quinol [RHEA:30187]

Sub-pathway: UMP from orotate
Step 1 of 2: orotate phosphoribosyltransferase (EC 2.4.2.10). Genes: pyrE (FHS57_003504, A0A7W5ZLN8)
  orotidine 5'-phosphate + diphosphate = orotate + 5-phospho-alpha-D-ribose 1-diphosphate [RHEA:10380]
Step 2 of 2: orotidine-5'-phosphate decarboxylase (EC 4.1.1.23). Genes: FHS57_002740 (A0A7W5ZKW3)
  orotidine 5'-phosphate + H(+) = UMP + CO2 [RHEA:11596]
